S-adenosylmethioninamine biosynthesis in Wuchereria bancrofti

Class: Amine and polyamine biosynthesis. Proteins placed by automatic annotation (unreviewed entries).

Sub-pathway: S-adenosylmethioninamine from S-adenosyl-L-methionine
Step 1 of 1: adenosylmethionine decarboxylase (EC 4.1.1.50). Genes: WBA_LOCUS753 (A0A3P7DRZ9)
  S-adenosyl-L-methionine + H(+) = S-adenosyl 3-(methylsulfanyl)propylamine + CO2 [RHEA:15981]
